Organism: Marinoscillum furvescens DSM 4134. Proteins placed by automatic annotation (unreviewed entries).

Member: molybdopterin adenylyltransferase (EC 2.7.7.75). Genes: C7460_101130 (A0A3D9LIG7)
  molybdopterin + ATP + H(+) = adenylyl-molybdopterin + diphosphate [RHEA:31331]
Member: molybdopterin molybdotransferase (EC 2.10.1.1). Genes: C7460_101127 (A0A3D9LG12)
  adenylyl-molybdopterin + molybdate = Mo-molybdopterin + AMP + H(+) [RHEA:35047]
Member: GTP 3',8-cyclase (EC 4.1.99.22). Genes: C7460_101129 (A0A3D9LK40)
  GTP + AH2 + S-adenosyl-L-methionine = (8S)-3',8-cyclo-7,8-dihydroguanosine 5'-triphosphate + 5'-deoxyadenosine + L-methionine + A + H(+) [RHEA:49576]

Pathway: molybdopterin biosynthesis (cofactor biosynthesis) in Marinoscillum furvescens DSM 4134.
